Terpenoid backbone biosynthesis - Candidatus Electrothrix sp. GW3-4
KEGG pathway elgw00900
Organism: Candidatus Electrothrix sp. GW3-4 (Prokaryotes > Bacteria > Thermodesulfobacteriota > Electrothrix)
Projected from a reference pathway through KEGG orthologs, so not all of it need apply to this organism.
Only part of this genome's gene assignments is listed here.
Class: Metabolism > Metabolism of terpenoids and polyketides

Terpenoids, also known as isoprenoids, are a large class of natural products consisting of isoprene (C5) units. There are two biosynthetic pathways, the mevalonate pathway and the non-mevalonate pathway or the MEP/DOXP pathway, for the terpenoid building blocks: isopentenyl diphosphate (IPP) and dimethylallyl diphosphate (DMAPP). The action of prenyltransferases then generates higher-order building blocks: geranyl diphosphate (GPP), farsenyl diphosphate (FPP), and geranylgeranyl diphosphate (GGPP), which are the precursors of monoterpenoids (C10), sesquiterpenoids (C15), and diterpenoids (C20), respectively. Condensation of these building blocks gives rise to the precursors of sterols (C30) and carotenoids (C40). The MEP/DOXP pathway is absent in higher animals and fungi, but in green plants the MEP/DOXP and mevalonate pathways co-exist in separate cellular compartments. The MEP/DOXP pathway, operating in the plastids, is responsible for the formation of essential oil monoterpenes and linalyl acetate, some sesquiterpenes, diterpenes, and carotenoids and phytol. The mevalonate pathway, operating in the cytosol, gives rise to triterpenes, sterols, and most sesquiterpenes.

C5 isoprenoid biosynthesis, non-mevalonate pathway (module M00096, partly present):
1) D-Glyceraldehyde 3-phosphate + Pyruvate <=> 1-Deoxy-D-xylulose 5-phosphate. Reaction R05636.
2) 1-Deoxy-D-xylulose 5-phosphate => 2-C-Methyl-D-erythritol 4-phosphate. Reaction R05688.
3) 2-C-Methyl-D-erythritol 4-phosphate => 4-(Cytidine 5'-diphospho)-2-C-methyl-D-erythritol. 2-C-Methyl-D-erythritol 4-phosphate + CTP <=> 4-(Cytidine 5'-diphospho)-2-C-methyl-D-erythritol + Diphosphate (R05633, EC 2.7.7.60). Catalysed by 2-C-methyl-D-erythritol 4-phosphate cytidylyltransferase / 2-C-methyl-D-erythritol 2,4-cyclodiphosphate synthase: ispD (WGN25_16030).
4) 4-(Cytidine 5'-diphospho)-2-C-methyl-D-erythritol => 2-Phospho-4-(cytidine 5'-diphospho)-2-C-methyl-D-erythritol. 4-(Cytidine 5'-diphospho)-2-C-methyl-D-erythritol + ATP <=> 2-Phospho-4-(cytidine 5'-diphospho)-2-C-methyl-D-erythritol + ADP (R05634, EC 2.7.1.148). Catalysed by 4-diphosphocytidyl-2-C-methyl-D-erythritol kinase: ispE (WGN25_03535).
5) 2-Phospho-4-(cytidine 5'-diphospho)-2-C-methyl-D-erythritol => 2-C-Methyl-D-erythritol 2,4-cyclodiphosphate. 2-Phospho-4-(cytidine 5'-diphospho)-2-C-methyl-D-erythritol <=> 2-C-Methyl-D-erythritol 2,4-cyclodiphosphate + CMP (R05637, EC 4.6.1.12). Catalysed by 2-C-methyl-D-erythritol 4-phosphate cytidylyltransferase / 2-C-methyl-D-erythritol 2,4-cyclodiphosphate synthase: ispD.
6) 2-C-Methyl-D-erythritol 2,4-cyclodiphosphate => 1-Hydroxy-2-methyl-2-butenyl 4-diphosphate. 2-C-Methyl-D-erythritol 2,4-cyclodiphosphate + 2 Reduced ferredoxin <=> 1-Hydroxy-2-methyl-2-butenyl 4-diphosphate + H2O + 2 Oxidized ferredoxin (R08689, EC 1.17.7.1). Catalysed by (E)-4-hydroxy-3-methylbut-2-enyl-diphosphate synthase: ispG (WGN25_08820). Alternatively: 1-Hydroxy-2-methyl-2-butenyl 4-diphosphate + H2O + Oxidized flavodoxin <=> 2-C-Methyl-D-erythritol 2,4-cyclodiphosphate + Reduced flavodoxin (R10859, EC 1.17.7.3). Catalysed by (E)-4-hydroxy-3-methylbut-2-enyl-diphosphate synthase: ispG.
7) 1-Hydroxy-2-methyl-2-butenyl 4-diphosphate => Isopentenyl diphosphate. Reaction R05884.
8) Isopentenyl diphosphate <=> Dimethylallyl diphosphate. Reaction R01123.
